Plant reproduction > flowering > floral meristem identity control > regulatory protein (AP1/CAL/FUL)
Lotus japonicus, MapMan bin assignment (MapMan store resource 543)

Identifier: 28.1.4.5
Parent bin: Plant reproduction > flowering > floral meristem identity control

Genes assigned to this bin (6):
lotjagi1g1v0210500, lotjagi1g1v0517500_lc, lotjagi2g1v0291400, lotjagi4g1v0168500, lotjagi4g1v0256600, lotjagi4g1v0367500
